MapMan bin: Chromatin organisation > DNA methylation > RNA-directed DNA methylation (RdDM) pathway > RDR2-polymerase accessory protein (CLSY1/2)
Species: Digitaria exilis
Database: MapMan bin assignment (PLAZA 5.0)
Identifier: 12.5.1.10
Parent bin: Chromatin organisation > DNA methylation > RNA-directed DNA methylation (RdDM) pathway

Genes assigned to this bin (2):
- Dexi2A01G0037390
- Dexi2B01G0036410
